L-arabinose degradation via L-ribulose in Brachybacterium faecium DSM 4810

Class: Carbohydrate degradation. Proteins placed by automatic annotation (unreviewed entries).

Sub-pathway: D-xylulose 5-phosphate from L-arabinose (bacterial route)
Step 1 of 3: L-arabinose isomerase (EC 5.3.1.4). Genes: araA (Bfae_29550, C7MA46)
  beta-L-arabinopyranose = L-ribulose [RHEA:14821]
